CDP-diacylglycerol biosynthesis in Ruoffia halotolerans

Class: Phospholipid metabolism. Proteins placed by automatic annotation (unreviewed entries).

Sub-pathway: CDP-diacylglycerol from sn-glycerol 3-phosphate
Step 3 of 3: phosphatidate cytidylyltransferase (EC 2.7.7.41). Genes: HW423_06990 (A0A839A681)
  a 1,2-diacyl-sn-glycero-3-phosphate + CTP + H(+) = a CDP-1,2-diacyl-sn-glycerol + diphosphate [RHEA:16229]
